UMP biosynthesis via de novo pathway in Nitrosomonas supralitoralis

Class: Pyrimidine metabolism. Proteins placed by automatic annotation (unreviewed entries).

Sub-pathway: (S)-dihydroorotate from bicarbonate
Step 1 of 3: carbamoyl-phosphate synthase (glutamine-hydrolyzing) (EC 6.3.5.5); glutaminase (EC 3.5.1.2). Genes: carA (C7H79_08485, A0A2P7NVB9)
  hydrogencarbonate + L-glutamine + 2 ATP + H2O = carbamoyl phosphate + L-glutamate + 2 ADP + phosphate + 2 H(+) [RHEA:18633]
  L-glutamine + H2O = L-glutamate + NH4(+) [RHEA:15889]
Step 1 of 3: carbamoyl-phosphate synthase (glutamine-hydrolyzing) (EC 6.3.5.5); carbamoyl-phosphate synthase (ammonia) (EC 6.3.4.16). Genes: carB (C7H79_08480, A0A2P7NVB8)
  hydrogencarbonate + L-glutamine + 2 ATP + H2O = carbamoyl phosphate + L-glutamate + 2 ADP + phosphate + 2 H(+) [RHEA:18633]
  hydrogencarbonate + NH4(+) + 2 ATP = carbamoyl phosphate + 2 ADP + phosphate + 2 H(+) [RHEA:18029]
Step 2 of 3: aspartate carbamoyltransferase (EC 2.1.3.2). Genes: pyrB (C7H79_10095, A0A2P7NUB8)
  carbamoyl phosphate + L-aspartate = N-carbamoyl-L-aspartate + phosphate + H(+) [RHEA:20013]
Step 3 of 3: dihydroorotase (EC 3.5.2.3). Genes: pyrC (C7H79_11370, A0A2P7NTK5)
  (S)-dihydroorotate + H2O = N-carbamoyl-L-aspartate + H(+) [RHEA:24296]

Sub-pathway: orotate from (S)-dihydroorotate (quinone route)
Step 1 of 1: dihydroorotate dehydrogenase (quinone) (EC 1.3.5.2). Genes: pyrD (C7H79_06005, A0A2P7NWK1)
  (S)-dihydroorotate + a quinone = orotate + a quinol [RHEA:30187]

Sub-pathway: UMP from orotate
Step 1 of 2: orotate phosphoribosyltransferase (EC 2.4.2.10). Genes: pyrE (C7H79_00170, A0A2P7NZN1)
  orotidine 5'-phosphate + diphosphate = orotate + 5-phospho-alpha-D-ribose 1-diphosphate [RHEA:10380]
Step 2 of 2: orotidine-5'-phosphate decarboxylase (EC 4.1.1.23). Genes: pyrF (C7H79_09130, A0A2P7NUY8)
  orotidine 5'-phosphate + H(+) = UMP + CO2 [RHEA:11596]
